Glycerol degradation via glycerol kinase pathway in Thielaviopsis punctulata

Class: Polyol metabolism. Proteins placed by automatic annotation (unreviewed entries).

Other members. Genes: TD95_005331 (A0A0F4ZFL4)
